Pentose phosphate pathway in Mycoplasma iners ATCC 19705
Subsystem of EMBL GEMs Mycoplasma iners ATCC 19705, a genome-scale metabolic model of Mycoplasma iners ATCC 19705. It holds 6 reactions and 3 genes.
The model file names no subsystems; reactions are grouped by the subsystem or pathway that their identifiers have in BiGG, VMH, KEGG or MetaCyc, so a group may be only a fragment of its pathway.

1. Glucose 6 phosphate isomerase (G6PI), EC 5.3.1.9
   D-Glucose 6-phosphate <=> Beta D glucose 6 phosphate  (cytosol)
   Genes: WP_029512552.1

2. Ribose-5-phosphate isomerase (RPI), EC 5.3.1.6
   Alpha-D-Ribose 5-phosphate <=> D-Ribulose 5-phosphate  (cytosol)
   Genes: WP_029512669.1

3. Ribulose 5-phosphate 3-epimerase (RPE), EC 5.1.3.1
   D-Ribulose 5-phosphate <=> D-Xylulose 5-phosphate  (cytosol)
   Genes: WP_029512919.1

4. Transketolase (TKT1), EC 2.2.1.1
   Alpha-D-Ribose 5-phosphate + D-Xylulose 5-phosphate <=> Glyceraldehyde 3-phosphate + Sedoheptulose 7-phosphate  (cytosol)

5. Transaldolase (TALA), EC 2.2.1.2
   Glyceraldehyde 3-phosphate + Sedoheptulose 7-phosphate <=> D-Erythrose 4-phosphate + D-Fructose 6-phosphate  (cytosol)

6. Transketolase (TKT2), EC 2.2.1.1
   D-Erythrose 4-phosphate + D-Xylulose 5-phosphate <=> D-Fructose 6-phosphate + Glyceraldehyde 3-phosphate  (cytosol)

Genes: WP_029512552.1, WP_029512919.1, WP_029512669.1